Organism: Cerasicoccus arenae. Proteins placed by automatic annotation (unreviewed entries).

Member: glycine hydroxymethyltransferase (EC 2.1.2.1). Genes: glyA (GCM10007047_01180, A0A8J3GCL0)
  (6R)-5,10-methylene-5,6,7,8-tetrahydrofolate + glycine + H2O = (6S)-5,6,7,8-tetrahydrofolate + L-serine [RHEA:15481]
Member: methylenetetrahydrofolate reductase (NADH) (EC 1.5.1.54); methylenetetrahydrofolate reductase [NAD(P)H] (EC 1.5.1.20). Genes: GCM10007047_04940 (A0A8J3GBQ8)
  (6S)-5-methyl-5,6,7,8-tetrahydrofolate + NAD(+) = (6R)-5,10-methylene-5,6,7,8-tetrahydrofolate + NADH + H(+) [RHEA:19821]
Member: methylenetetrahydrofolate dehydrogenase (NADP(+)) (EC 1.5.1.5); methenyltetrahydrofolate cyclohydrolase (EC 3.5.4.9). Genes: folD (GCM10007047_05370, A0A8J3GD45)
  (6R)-5,10-methylene-5,6,7,8-tetrahydrofolate + NADP(+) = (6R)-5,10-methenyltetrahydrofolate + NADPH [RHEA:22812]
  (6R)-5,10-methenyltetrahydrofolate + H2O = (6R)-10-formyltetrahydrofolate + H(+) [RHEA:23700]

Pathway: tetrahydrofolate interconversion (one-carbon metabolism) in Cerasicoccus arenae.
